Organism: Vibrio ziniensis. Proteins placed by automatic annotation (unreviewed entries).

Sub-pathway: D-glyceraldehyde 3-phosphate and glycerone phosphate from D-glucose
Step 2 of 4: glucose-6-phosphate isomerase (EC 5.3.1.9). Genes: pgi (G5S32_13210, A0A6G7CL63)
  alpha-D-glucose 6-phosphate = beta-D-fructose 6-phosphate [RHEA:11816]
Step 3 of 4: 6-phosphofructokinase (EC 2.7.1.11). Genes: pfkA (G5S32_00915, A0A6G7CEX3)
  beta-D-fructose 6-phosphate + ATP = beta-D-fructose 1,6-bisphosphate + ADP + H(+) [RHEA:16109]
Step 4 of 4: fructose-bisphosphate aldolase (EC 4.1.2.13). Genes: fbaA (G5S32_12575, A0A6G7CKW4)
  beta-D-fructose 1,6-bisphosphate = D-glyceraldehyde 3-phosphate + dihydroxyacetone phosphate [RHEA:14729]

Sub-pathway: D-glyceraldehyde 3-phosphate from glycerone phosphate
Step 1 of 1: triose-phosphate isomerase (EC 5.3.1.1). Genes: tpiA (G5S32_01000, A0A6G7CEW0)
  D-glyceraldehyde 3-phosphate = dihydroxyacetone phosphate [RHEA:18585]

Sub-pathway: pyruvate from D-glyceraldehyde 3-phosphate
Step 2 of 5: phosphoglycerate kinase (EC 2.7.2.3). Genes: pgk (G5S32_12580, A0A6G7CL45)
  (2R)-3-phosphoglycerate + ATP = (2R)-3-phospho-glyceroyl phosphate + ADP [RHEA:14801]
Step 3 of 5: phosphoglycerate mutase (2,3-diphosphoglycerate-dependent) (EC 5.4.2.11); phosphoglycerate mutase (2,3-diphosphoglycerate-independent) (EC 5.4.2.12). Genes: gpmM (G5S32_13470, A0A6G7CLI6)
  (2R)-2-phosphoglycerate = (2R)-3-phosphoglycerate [RHEA:15901]
Step 4 of 5: phosphopyruvate hydratase (EC 4.2.1.11). Genes: eno (G5S32_02250, A0A6G7CFM3)
  (2R)-2-phosphoglycerate = phosphoenolpyruvate + H2O [RHEA:10164]
Step 5 of 5: pyruvate kinase (EC 2.7.1.40). Genes: pyk (G5S32_09790, A0A6G7CJF0), pykF (G5S32_12545, A0A6G7CKV1)
  pyruvate + ATP = phosphoenolpyruvate + ADP + H(+) [RHEA:18157]

Pathway: glycolysis (carbohydrate degradation) in Vibrio ziniensis.
